(R)-pantothenate biosynthesis in Clostridium thermobutyricum

Class: Cofactor biosynthesis. Proteins placed by automatic annotation (unreviewed entries).

Sub-pathway: (R)-pantoate from 3-methyl-2-oxobutanoate
Step 1 of 2: 3-methyl-2-oxobutanoate hydroxymethyltransferase (EC 2.1.2.11). Genes: panB (HMPREF1092_02881, N9W9P8)
  (6R)-5,10-methylene-5,6,7,8-tetrahydrofolate + 3-methyl-2-oxobutanoate + H2O = 2-dehydropantoate + (6S)-5,6,7,8-tetrahydrofolate [RHEA:11824]

Sub-pathway: beta-alanine from L-aspartate
Step 1 of 1: aspartate 1-decarboxylase (EC 4.1.1.11). Genes: panD (HMPREF1092_02879, N9XV05)
  L-aspartate + H(+) = beta-alanine + CO2 [RHEA:19497]

Sub-pathway: (R)-pantothenate from (R)-pantoate and beta-alanine
Step 1 of 1: pantoate--beta-alanine ligase (AMP-forming) (EC 6.3.2.1). Genes: panC (HMPREF1092_02880, N9WA46)
  (R)-pantoate + beta-alanine + ATP = (R)-pantothenate + AMP + diphosphate + H(+) [RHEA:10912]
